EMBL GEMs Marinomonas ushuaiensis DSM 15871: NAD Metabolism
Organism: Marinomonas ushuaiensis DSM 15871
4 reactions and 2 genes.
The model file names no subsystems; reactions are grouped by the subsystem or pathway that their identifiers have in BiGG, VMH, KEGG or MetaCyc, so a group may be only a fragment of its pathway.

1. Nicotinate-mononucleotide adenylyltransferase, EC 6.3.5.1
   ATP + Deamino-NAD+ + L-Glutamine + H2O -> AMP + L-Glutamate + H+ + NAD+ + Diphosphate  (cytosol)
   Genes: WP_036160644.1

2. Nicotinamide ribonucleotide phosphohydrolase, EC 3.1.3.5
   H2O + NMN -> Phosphate + N Ribosylnicotinamide C11H15N2O5  (cytosol)
   Genes: WP_036162312.1

3. Nucleotide phosphatase, EC 2.4.2.1
   H+ + Nicotinate + Alpha-D-Ribose 1-phosphate -> Phosphate + Nicotinate D-ribonucleoside  (cytosol)

4. Nicotinate D-ribonucleotide synthase (ATP), EC 2.7.1.173
   ATP + Nicotinate D-ribonucleoside -> ADP + H+ + Nicotinate D-ribonucleotide  (cytosol)
   Genes: WP_036162312.1

Genes: WP_036160644.1, WP_036162312.1